LPS lipid A biosynthesis in Chelatococcus composti

Class: Bacterial outer membrane biogenesis. Proteins placed by automatic annotation (unreviewed entries).

Member: glucosamine-1-phosphate N-acetyltransferase (EC 2.3.1.157); UDP-N-acetylglucosamine diphosphorylase (EC 2.7.7.23). Genes: glmU (HNQ73_000446, A0A841K277)
  alpha-D-glucosamine 1-phosphate + acetyl-CoA = N-acetyl-alpha-D-glucosamine 1-phosphate + CoA + H(+) [RHEA:13725]
  N-acetyl-alpha-D-glucosamine 1-phosphate + UTP + H(+) = UDP-N-acetyl-alpha-D-glucosamine + diphosphate [RHEA:13509]
Member: UDP-3-O-(3-hydroxymyristoyl)glucosamine N-acyltransferase (EC 2.3.1.191). Genes: lpxD (HNQ73_000603, A0A841K3V9)
  a UDP-3-O-[(3R)-3-hydroxyacyl]-alpha-D-glucosamine + a (3R)-hydroxyacyl-[ACP] = a UDP-2-N,3-O-bis[(3R)-3-hydroxyacyl]-alpha-D-glucosamine + holo-[ACP] + H(+) [RHEA:53836]
